# Fatty acid biosynthesis - Pigmentiphaga aceris
KEGG pathway pacr00061
Organism: Pigmentiphaga aceris (Prokaryotes > Bacteria > Betaproteobacteria > Pigmentiphaga)
Projected from a reference pathway through KEGG orthologs, so not all of it need apply to this organism.
Class: Metabolism > Lipid metabolism

[Fatty acid biosynthesis, elongation (module M00083, complete in this genome)]
Step 1: Acetyl-[acyl-carrier protein] + Malonyl-[acyl-carrier protein] => Acetoacetyl-[acp]. Acetyl-[acyl-carrier protein] + Malonyl-[acyl-carrier protein] <=> Acetoacetyl-[acp] + CO2 + Acyl-carrier protein (R04355, EC 2.3.1.179, 2.3.1.41). Catalysed by 3-oxoacyl-[acyl-carrier-protein] synthase I: FXN63_18675; 3-oxoacyl-[acyl-carrier-protein] synthase II: fabF (FXN63_14715), FXN63_18690.
Step 2: Acetoacetyl-[acp] <=> (3R)-3-Hydroxybutanoyl-[acyl-carrier protein]. (3R)-3-Hydroxybutanoyl-[acyl-carrier protein] + NADP+ <=> Acetoacetyl-[acp] + NADPH + H+ (R04533, EC 1.1.1.100). Catalysed by 3-oxoacyl-[acyl-carrier protein] reductase: fabG (FXN63_14725), fabG (FXN63_18685), FXN63_20095, FXN63_18095, FXN63_11590, FXN63_08000, FXN63_12245, FXN63_08215, FXN63_23975, FXN63_12750, FXN63_04410, FXN63_04655, FXN63_25960, FXN63_14285, FXN63_19435, FXN63_03415, FXN63_11530.
Step 3: (3R)-3-Hydroxybutanoyl-[acyl-carrier protein] <=> But-2-enoyl-[acyl-carrier protein]. (3R)-3-Hydroxybutanoyl-[acyl-carrier protein] <=> But-2-enoyl-[acyl-carrier protein] + H2O (R04428, EC 4.2.1.59). Catalysed by 3-hydroxyacyl-[acyl-carrier protein] dehydratase / trans-2-decenoyl-[acyl-carrier protein] isomerase: fabA (FXN63_21730); 3-hydroxyacyl-[acyl-carrier-protein] dehydratase: fabZ (FXN63_10790).
Step 4: But-2-enoyl-[acyl-carrier protein] <=> Butyryl-[acp]. Butyryl-[acp] + NAD+ <=> But-2-enoyl-[acyl-carrier protein] + NADH + H+ (R04429, EC 1.3.1.9). Catalysed by enoyl-[acyl-carrier protein] reductase / trans-2-enoyl-CoA reductase (NAD+): FXN63_14390.
Step 5: Butyryl-[acp] + Malonyl-[acyl-carrier protein] => 3-Oxohexanoyl-[acp]. Butyryl-[acp] + Malonyl-[acyl-carrier protein] <=> 3-Oxohexanoyl-[acp] + CO2 + Acyl-carrier protein (R04952, EC 2.3.1.179, 2.3.1.41). Catalysed by 3-oxoacyl-[acyl-carrier-protein] synthase I: FXN63_18675; 3-oxoacyl-[acyl-carrier-protein] synthase II: fabF, FXN63_18690.
Step 6: 3-Oxohexanoyl-[acp] <=> (3R)-3-Hydroxyhexanoyl-[acyl-carrier protein]. (3R)-3-Hydroxyhexanoyl-[acyl-carrier protein] + NADP+ <=> 3-Oxohexanoyl-[acp] + NADPH + H+ (R04953, EC 1.1.1.100). Catalysed by 3-oxoacyl-[acyl-carrier protein] reductase: fabG, FXN63_20095, FXN63_18095, FXN63_11590, FXN63_08000, FXN63_12245, FXN63_08215, FXN63_23975, FXN63_12750, FXN63_04410, FXN63_04655, FXN63_25960, FXN63_14285, FXN63_19435, FXN63_03415, FXN63_11530.
Step 7: (3R)-3-Hydroxyhexanoyl-[acyl-carrier protein] <=> trans-Hex-2-enoyl-[acp]. (3R)-3-Hydroxyhexanoyl-[acyl-carrier protein] <=> trans-Hex-2-enoyl-[acp] + H2O (R04954, EC 4.2.1.59). Catalysed by 3-hydroxyacyl-[acyl-carrier protein] dehydratase / trans-2-decenoyl-[acyl-carrier protein] isomerase: fabA; 3-hydroxyacyl-[acyl-carrier-protein] dehydratase: fabZ.
Step 8: trans-Hex-2-enoyl-[acp] <=> Hexanoyl-[acp]. Hexanoyl-[acp] + NAD+ <=> trans-Hex-2-enoyl-[acp] + NADH + H+ (R04955, EC 1.3.1.9). Catalysed by enoyl-[acyl-carrier protein] reductase / trans-2-enoyl-CoA reductase (NAD+): FXN63_14390.
Step 9: Hexanoyl-[acp] + Malonyl-[acyl-carrier protein] => 3-Oxooctanoyl-[acp]. Hexanoyl-[acp] + Malonyl-[acyl-carrier protein] <=> 3-Oxooctanoyl-[acp] + CO2 + Acyl-carrier protein (R04957, EC 2.3.1.179, 2.3.1.41). Catalysed by 3-oxoacyl-[acyl-carrier-protein] synthase I: FXN63_18675; 3-oxoacyl-[acyl-carrier-protein] synthase II: fabF, FXN63_18690.
Step 10: 3-Oxooctanoyl-[acp] <=> (3R)-3-Hydroxyoctanoyl-[acyl-carrier protein]. (3R)-3-Hydroxyoctanoyl-[acyl-carrier protein] + NADP+ <=> 3-Oxooctanoyl-[acp] + NADPH + H+ (R04536, EC 1.1.1.100). Catalysed by 3-oxoacyl-[acyl-carrier protein] reductase: fabG, FXN63_20095, FXN63_18095, FXN63_11590, FXN63_08000, FXN63_12245, FXN63_08215, FXN63_23975, FXN63_12750, FXN63_04410, FXN63_04655, FXN63_25960, FXN63_14285, FXN63_19435, FXN63_03415, FXN63_11530.
Step 11: (3R)-3-Hydroxyoctanoyl-[acyl-carrier protein] <=> trans-Oct-2-enoyl-[acp]. (3R)-3-Hydroxyoctanoyl-[acyl-carrier protein] <=> trans-Oct-2-enoyl-[acp] + H2O (R04537, EC 4.2.1.59). Catalysed by 3-hydroxyacyl-[acyl-carrier protein] dehydratase / trans-2-decenoyl-[acyl-carrier protein] isomerase: fabA; 3-hydroxyacyl-[acyl-carrier-protein] dehydratase: fabZ.
Step 12: trans-Oct-2-enoyl-[acp] <=> Octanoyl-[acp]. Octanoyl-[acp] + NAD+ <=> trans-Oct-2-enoyl-[acp] + NADH + H+ (R04958, EC 1.3.1.9). Catalysed by enoyl-[acyl-carrier protein] reductase / trans-2-enoyl-CoA reductase (NAD+): FXN63_14390.
Step 13: Octanoyl-[acp] + Malonyl-[acyl-carrier protein] => 3-Oxodecanoyl-[acp]. Octanoyl-[acp] + Malonyl-[acyl-carrier protein] <=> 3-Oxodecanoyl-[acp] + CO2 + Acyl-carrier protein (R04960, EC 2.3.1.179, 2.3.1.41). Catalysed by 3-oxoacyl-[acyl-carrier-protein] synthase I: FXN63_18675; 3-oxoacyl-[acyl-carrier-protein] synthase II: fabF, FXN63_18690.
Step 14: 3-Oxodecanoyl-[acp] <=> (3R)-3-Hydroxydecanoyl-[acyl-carrier protein]. (3R)-3-Hydroxydecanoyl-[acyl-carrier protein] + NADP+ <=> 3-Oxodecanoyl-[acp] + NADPH (R04534, EC 1.1.1.100). Catalysed by 3-oxoacyl-[acyl-carrier protein] reductase: fabG, FXN63_20095, FXN63_18095, FXN63_11590, FXN63_08000, FXN63_12245, FXN63_08215, FXN63_23975, FXN63_12750, FXN63_04410, FXN63_04655, FXN63_25960, FXN63_14285, FXN63_19435, FXN63_03415, FXN63_11530.
Step 15: (3R)-3-Hydroxydecanoyl-[acyl-carrier protein] <=> trans-Dec-2-enoyl-[acp]. (3R)-3-Hydroxydecanoyl-[acyl-carrier protein] <=> trans-Dec-2-enoyl-[acp] + H2O (R04535, EC 4.2.1.59). Catalysed by 3-hydroxyacyl-[acyl-carrier protein] dehydratase / trans-2-decenoyl-[acyl-carrier protein] isomerase: fabA; 3-hydroxyacyl-[acyl-carrier-protein] dehydratase: fabZ.
Step 16: trans-Dec-2-enoyl-[acp] <=> Decanoyl-[acp]. Decanoyl-[acp] + NAD+ <=> trans-Dec-2-enoyl-[acp] + NADH + H+ (R04961, EC 1.3.1.9). Catalysed by enoyl-[acyl-carrier protein] reductase / trans-2-enoyl-CoA reductase (NAD+): FXN63_14390.
Step 17: Decanoyl-[acp] + Malonyl-[acyl-carrier protein] => 3-Oxododecanoyl-[acp]. Decanoyl-[acp] + Malonyl-[acyl-carrier protein] <=> 3-Oxododecanoyl-[acp] + CO2 + Acyl-carrier protein (R04963, EC 2.3.1.179, 2.3.1.41). Catalysed by 3-oxoacyl-[acyl-carrier-protein] synthase I: FXN63_18675; 3-oxoacyl-[acyl-carrier-protein] synthase II: fabF, FXN63_18690.
Step 18: 3-Oxododecanoyl-[acp] <=> (3R)-3-Hydroxydodecanoyl-[acyl-carrier protein]. (3R)-3-Hydroxydodecanoyl-[acyl-carrier protein] + NADP+ <=> 3-Oxododecanoyl-[acp] + NADPH + H+ (R04964, EC 1.1.1.100). Catalysed by 3-oxoacyl-[acyl-carrier protein] reductase: fabG, FXN63_20095, FXN63_18095, FXN63_11590, FXN63_08000, FXN63_12245, FXN63_08215, FXN63_23975, FXN63_12750, FXN63_04410, FXN63_04655, FXN63_25960, FXN63_14285, FXN63_19435, FXN63_03415, FXN63_11530.
Step 19: (3R)-3-Hydroxydodecanoyl-[acyl-carrier protein] <=> trans-Dodec-2-enoyl-[acp]. (3R)-3-Hydroxydodecanoyl-[acyl-carrier protein] <=> trans-Dodec-2-enoyl-[acp] + H2O (R04965, EC 4.2.1.59). Catalysed by 3-hydroxyacyl-[acyl-carrier protein] dehydratase / trans-2-decenoyl-[acyl-carrier protein] isomerase: fabA; 3-hydroxyacyl-[acyl-carrier-protein] dehydratase: fabZ.
Step 20: trans-Dodec-2-enoyl-[acp] <=> Dodecanoyl-[acyl-carrier protein]. Dodecanoyl-[acyl-carrier protein] + NAD+ <=> trans-Dodec-2-enoyl-[acp] + NADH + H+ (R04724, EC 1.3.1.9). Catalysed by enoyl-[acyl-carrier protein] reductase / trans-2-enoyl-CoA reductase (NAD+): FXN63_14390.
Step 21: Dodecanoyl-[acyl-carrier protein] + Malonyl-[acyl-carrier protein] => 3-Oxotetradecanoyl-[acp]. Dodecanoyl-[acyl-carrier protein] + Malonyl-[acyl-carrier protein] <=> 3-Oxotetradecanoyl-[acp] + CO2 + Acyl-carrier protein (R04726, EC 2.3.1.179, 2.3.1.41). Catalysed by 3-oxoacyl-[acyl-carrier-protein] synthase I: FXN63_18675; 3-oxoacyl-[acyl-carrier-protein] synthase II: fabF, FXN63_18690.
Step 22: 3-Oxotetradecanoyl-[acp] <=> (3R)-3-Hydroxytetradecanoyl-[acyl-carrier protein]. (3R)-3-Hydroxytetradecanoyl-[acyl-carrier protein] + NADP+ <=> 3-Oxotetradecanoyl-[acp] + NADPH + H+ (R04566, EC 1.1.1.100). Catalysed by 3-oxoacyl-[acyl-carrier protein] reductase: fabG, FXN63_20095, FXN63_18095, FXN63_11590, FXN63_08000, FXN63_12245, FXN63_08215, FXN63_23975, FXN63_12750, FXN63_04410, FXN63_04655, FXN63_25960, FXN63_14285, FXN63_19435, FXN63_03415, FXN63_11530.
Step 23: (3R)-3-Hydroxytetradecanoyl-[acyl-carrier protein] <=> trans-Tetradec-2-enoyl-[acp]. (3R)-3-Hydroxytetradecanoyl-[acyl-carrier protein] <=> trans-Tetradec-2-enoyl-[acp] + H2O (R04568, EC 4.2.1.59). Catalysed by 3-hydroxyacyl-[acyl-carrier protein] dehydratase / trans-2-decenoyl-[acyl-carrier protein] isomerase: fabA; 3-hydroxyacyl-[acyl-carrier-protein] dehydratase: fabZ.
Step 24: trans-Tetradec-2-enoyl-[acp] <=> Tetradecanoyl-[acp]. Tetradecanoyl-[acp] + NAD+ <=> trans-Tetradec-2-enoyl-[acp] + NADH + H+ (R04966, EC 1.3.1.9). Catalysed by enoyl-[acyl-carrier protein] reductase / trans-2-enoyl-CoA reductase (NAD+): FXN63_14390.
Step 25: Tetradecanoyl-[acp] + Malonyl-[acyl-carrier protein] => 3-Oxohexadecanoyl-[acp]. Tetradecanoyl-[acp] + Malonyl-[acyl-carrier protein] <=> 3-Oxohexadecanoyl-[acp] + CO2 + Acyl-carrier protein (R04968, EC 2.3.1.179, 2.3.1.41). Catalysed by 3-oxoacyl-[acyl-carrier-protein] synthase I: FXN63_18675; 3-oxoacyl-[acyl-carrier-protein] synthase II: fabF, FXN63_18690.
Step 26: 3-Oxohexadecanoyl-[acp] <=> (3R)-3-Hydroxypalmitoyl-[acyl-carrier protein]. (3R)-3-Hydroxypalmitoyl-[acyl-carrier protein] + NADP+ <=> 3-Oxohexadecanoyl-[acp] + NADPH + H+ (R04543, EC 1.1.1.100). Catalysed by 3-oxoacyl-[acyl-carrier protein] reductase: fabG, FXN63_20095, FXN63_18095, FXN63_11590, FXN63_08000, FXN63_12245, FXN63_08215, FXN63_23975, FXN63_12750, FXN63_04410, FXN63_04655, FXN63_25960, FXN63_14285, FXN63_19435, FXN63_03415, FXN63_11530.
Step 27: (3R)-3-Hydroxypalmitoyl-[acyl-carrier protein] <=> trans-Hexadec-2-enoyl-[acp]. (3R)-3-Hydroxypalmitoyl-[acyl-carrier protein] <=> trans-Hexadec-2-enoyl-[acp] + H2O (R04544, EC 4.2.1.59). Catalysed by 3-hydroxyacyl-[acyl-carrier protein] dehydratase / trans-2-decenoyl-[acyl-carrier protein] isomerase: fabA; 3-hydroxyacyl-[acyl-carrier-protein] dehydratase: fabZ.
Step 28: trans-Hexadec-2-enoyl-[acp] <=> Hexadecanoyl-[acp]. Hexadecanoyl-[acp] + NAD+ <=> trans-Hexadec-2-enoyl-[acp] + NADH + H+ (R04969, EC 1.3.1.9). Catalysed by enoyl-[acyl-carrier protein] reductase / trans-2-enoyl-CoA reductase (NAD+): FXN63_14390.

[Fatty acid biosynthesis, initiation (module M00082, complete in this genome)]
Step 1: Acetyl-CoA <=> Malonyl-CoA. ATP + Acetyl-CoA + HCO3- <=> ADP + Orthophosphate + Malonyl-CoA (R00742, EC 6.4.1.2). Catalysed by acetyl-CoA carboxylase, biotin carboxylase subunit: accC (FXN63_03840); acetyl-CoA carboxylase carboxyl transferase subunit alpha: FXN63_07085; acetyl-CoA carboxylase carboxyl transferase subunit beta: FXN63_14805; acetyl-CoA carboxylase biotin carboxyl carrier protein: FXN63_03835.
Step 2: Malonyl-CoA => Malonyl-[acyl-carrier protein]. Malonyl-CoA + Acyl-carrier protein <=> CoA + Malonyl-[acyl-carrier protein] (R01626, EC 2.3.1.39). Catalysed by [acyl-carrier-protein] S-malonyltransferase: fabD (FXN63_14730).
Step 3: From the substrate of step 1: Acetyl-CoA => Acetyl-[acyl-carrier protein]. Reaction R01624. No gene is listed for this step.
Step 4: Acetyl-[acyl-carrier protein] + Malonyl-[acyl-carrier protein] => Acetoacetyl-[acp]. Reaction R04355 (FXN63_18675, fabF, FXN63_18690), as in step 1 of module M00083.
* Alternative to steps 3-4: Acetyl-CoA + Malonyl-[acyl-carrier protein] => Acetoacetyl-[acp]. Acetyl-CoA + Malonyl-[acyl-carrier protein] <=> Acetoacetyl-[acp] + CoA + CO2 (R10707, EC 2.3.1.180). Catalysed by 3-oxoacyl-[acyl-carrier-protein] synthase III: FXN63_14735, FXN63_20645.

[Further reactions]
* Hexadecanoic acid => Palmitoyl-CoA. ATP + Hexadecanoic acid + CoA <=> AMP + Palmitoyl-CoA + Diphosphate (R01280, EC 6.2.1.3). Catalysed by long-chain-fatty-acid---CoA ligase: FXN63_01600, FXN63_14420, FXN63_23405, FXN63_12155, FXN63_12450.
* Acyl-[acyl-carrier protein] + Malonyl-[acyl-carrier protein] => 3-Oxoacyl-[acyl-carrier protein]. Acyl-[acyl-carrier protein] + Malonyl-[acyl-carrier protein] <=> 3-Oxoacyl-[acyl-carrier protein] + CO2 + Acyl-carrier protein (R02768, EC 2.3.1.179, 2.3.1.41). Catalysed by 3-oxoacyl-[acyl-carrier-protein] synthase I: FXN63_18675; 3-oxoacyl-[acyl-carrier-protein] synthase II: fabF, FXN63_18690.
* 3-Oxoacyl-[acyl-carrier protein] <=> (3R)-3-Hydroxyacyl-[acyl-carrier protein]. (3R)-3-Hydroxyacyl-[acyl-carrier protein] + NADP+ <=> 3-Oxoacyl-[acyl-carrier protein] + NADPH + H+ (R02767, EC 1.1.1.100). Catalysed by 3-oxoacyl-[acyl-carrier protein] reductase: fabG, FXN63_20095, FXN63_18095, FXN63_11590, FXN63_08000, FXN63_12245, FXN63_08215, FXN63_23975, FXN63_12750, FXN63_04410, FXN63_04655, FXN63_25960, FXN63_14285, FXN63_19435, FXN63_03415, FXN63_11530.
* (3R)-3-Hydroxyacyl-[acyl-carrier protein] <=> trans-2,3-Dehydroacyl-[acyl-carrier protein]. (3R)-3-Hydroxyacyl-[acyl-carrier protein] <=> trans-2,3-Dehydroacyl-[acyl-carrier protein] + H2O (R10208, EC 4.2.1.59). Catalysed by 3-hydroxyacyl-[acyl-carrier protein] dehydratase / trans-2-decenoyl-[acyl-carrier protein] isomerase: fabA; 3-hydroxyacyl-[acyl-carrier-protein] dehydratase: fabZ.
* trans-2,3-Dehydroacyl-[acyl-carrier protein] <=> Acyl-[acyl-carrier protein]. Acyl-[acyl-carrier protein] + NAD+ <=> trans-2,3-Dehydroacyl-[acyl-carrier protein] + NADH + H+ (R01403, EC 1.3.1.9). Catalysed by enoyl-[acyl-carrier protein] reductase / trans-2-enoyl-CoA reductase (NAD+): FXN63_14390.
* Hexadecanoyl-[acp] + Malonyl-[acyl-carrier protein] => 3-Oxostearoyl-[acp]. Hexadecanoyl-[acp] + Malonyl-[acyl-carrier protein] <=> 3-Oxostearoyl-[acp] + Acyl-carrier protein + CO2 (R07762, EC 2.3.1.179, 2.3.1.41). Catalysed by 3-oxoacyl-[acyl-carrier-protein] synthase I: FXN63_18675; 3-oxoacyl-[acyl-carrier-protein] synthase II: fabF, FXN63_18690.
* 3-Oxostearoyl-[acp] <=> (3R)-3-Hydroxyoctadecanoyl-[acyl-carrier protein]. 3-Oxostearoyl-[acp] + NADPH + H+ <=> (3R)-3-Hydroxyoctadecanoyl-[acyl-carrier protein] + NADP+ (R07763, EC 1.1.1.100). Catalysed by 3-oxoacyl-[acyl-carrier protein] reductase: fabG, FXN63_20095, FXN63_18095, FXN63_11590, FXN63_08000, FXN63_12245, FXN63_08215, FXN63_23975, FXN63_12750, FXN63_04410, FXN63_04655, FXN63_25960, FXN63_14285, FXN63_19435, FXN63_03415, FXN63_11530.
* (3R)-3-Hydroxyoctadecanoyl-[acyl-carrier protein] <=> (2E)-Octadecenoyl-[acp]. (3R)-3-Hydroxyoctadecanoyl-[acyl-carrier protein] <=> (2E)-Octadecenoyl-[acp] + H2O (R07764, EC 2.3.1.-, 4.2.1.-). Catalysed by 3-hydroxyacyl-[acyl-carrier-protein] dehydratase: fabZ.
* trans-Dec-2-enoyl-[acp] <=> cis-Dec-3-enoyl-[acp] (R07639, EC 5.3.3.14). Catalysed by 3-hydroxyacyl-[acyl-carrier protein] dehydratase / trans-2-decenoyl-[acyl-carrier protein] isomerase: fabA.
* Long-chain fatty acid => Long-chain acyl-CoA. ATP + Long-chain fatty acid + CoA <=> AMP + Diphosphate + Long-chain acyl-CoA (R00390, EC 6.2.1.3). Catalysed by long-chain-fatty-acid---CoA ligase: FXN63_01600, FXN63_14420, FXN63_23405, FXN63_12155, FXN63_12450.

[Other genes on the map]
* acpP (FXN63_14720): acyl carrier protein [K02078]
* FXN63_18615: acyl carrier protein [K02078]
* FXN63_18620: acyl carrier protein [K02078]

[Modules complete in this genome]
* beta-Oxidation, acyl-CoA synthesis (M00086)
* Fatty acid biosynthesis, initiation (M00082)
* Fatty acid biosynthesis, elongation (M00083)
